# Chromatin organisation > post-translational histone modification > histone deacetylation > HD1 histone deacetylase family > class-I histone deacetylase activities > SNL-HDA19 histone deacetylase complex > associated component SAP18

Organism: Durio zibethinus
Source: MapMan bin assignment (PLAZA 5.0)

Genes assigned to this bin (2):
- Duzib133G0135
- Duzib138G0705

Identifier: 12.3.2.1.1.2.3
Parent bin: Chromatin organisation > post-translational histone modification > histone deacetylation > HD1 histone deacetylase family > class-I histone deacetylase activities > SNL-HDA19 histone deacetylase complex
